Organism: Arabidopsis thaliana
Source: PlantRegMap
Method: promoter scan with the factor's binding motif, no further support

Genes with the motif in their promoter (589):
NAC071, AT5G61510, AT1G21529, AT1G51900, AT3G10350, ChiC, AT4G29550, PUT1, AT4G30650, AT1G35330, AT1G05700, AT4G28000, AT4G04690, AT1G05270, AT2G44360, AT3G03510, ABCF2, AT5G55270, AATP1, AT2G18340, AT5G03620, AT5G61880, AT5G20310, AT4G09120, RTFL9,
AT5G25430, HOL2, AT1G30475, AT5G37160, AT5G16286, AT1G65150, AT2G33090, AT2G37150, AT1G12850, AT4G29560, RPP4, AT1G71290, CA2, DCL4, AT1G23810, CYP710A1, AT5G44065, AT3G01430, AT3G61035, AT1G05510, GAUT2, ABCE3, AT3G19070, AGL56, MES15,
HEMA3, AT4G17990, AT1G50100, AT4G16745, AT3G47610, AT5G27220, AT3G28570, CAX4, AT3G12850, AT2G10560, AT4G05240, AT1G43010, AT1G73066, AT3G48220, AT5G57760, AT2G02890, AT4G00040, AT1G34795, AT5G53592, SK8, AT3G58210, AT2G34380, AT1G71280, AT4G22310, AT2G35430,
AT4G10507, AT3G44780, AT1G58310, AT2G23400, AT4G17940, AT2G30310, AT1G17160, AT1G23250, PMT1, AT3G19330, AT1G24062, AT4G33900, ACT9, TCP11, AT2G15300, AT5G26300, CRK36, AT4G11770, AT5G64110, AT4G11580, AT1G70250, AT1G59312, AT2G15130, AT5G18220, FAP3,
AT2G15128, IAA29, HEMA2, AT5G41761, AT2G15345, AT2G22360, PRA1.A3, AT5G35631, AT1G53023, AGL97, AT4G38552, AT5G09770, MIR416, ARPC3, AT1G11684, VEL1, AT5G38930, AT2G18190, AT4G17713, AT2G29360, HTA10, AT3G25460, ENODL4, AT2G16020, AT3G24570,
AT1G59950, CPK20, AT5G48750, AT5G15000, AT1G22290, WAG1, AT1G71370, Toc90, AT1G75060, AT5G49640, PUP6, AT4G16015, CYP76C2, CLE40, AT2G05360, AT1G05250, AT5G41740, AT2G22201, AT2G22650, ACYB-2, AT2G43880, MYB16, NUP155, AT1G65170, AT2G15670,
AT4G16095, AT3G52350, AT2G36540, AT1G67855, AT3G47540, AT2G21550, CASP5, AT3G26130, AT1G11510, ATCSLA15, SCRL1, DWF5, PCAP1, AT1G21470, AT1G05240, AT4G19820, AT1G50680, AT5G43450, NDB3, AT5G64541, AT5G52420, AT4G08740, AT1G09400, AT4G26170, AT4G23515,
AT2G30550, GEX3, AT1G28610, AT3G12420, AT4G08730, AT1G26390, NFU5, AT3G47670, PHB7, AT1G57690, AT1G02540, U6-29, AT1G34830, PKT4, AT5G66890, DOF4.7, AT5G13340, EC1.2, CYP705A25, HO4, ELC-Like, AT5G56690, AT5G67640, AT1G72760, AT3G28223,
AT5G32597, AT2G16490, AT3G53980, EP1, AT3G28510, RGP3, HIT3, AT1G23520, ROPGEF9, AT4G10010, AT3G05950, CYP86C4, CXIP1, AT1G72350, CYP86C2, AT5G63690, U1A, CYP89A3, AT2G01560, Iqd4, AT3G18120, AT4G30872, AT5G66052, AT4G37710, TIM,
AT5G54100, GRF8, ILL5, AT3G08620, AT1G52330, NRT1.7, AT1G66660, AT5G28190, SK6, AT2G29850, AT2G33200, AT5G43390, AT1G64840, BGLU5, SUS1, AT1G15680, AT5G07610, AT1G32030, RR2, AT4G13680, SFH12, AT5G48710, AT1G19040, AT1G13195, AT3G52320,
AT4G05260, AT3G29720, AT1G20750, AT1G20760, AT5G41780, AT1G67020, AT4G37860, CPT, GPX2, AT2G22660, AT2G34030, AT1G05670, WIH3, AT3G58877, AT2G41170, AT3G14470, AT4G18540, AT5G38070, AT3G12190, AT3G02280, AT4G21240, AT5G35640, AT1G72130, AT2G29220, AT1G38630,
AT2G38150, AT1G23240, AT3G28610, CXXS1, AT4G30310, EPR1, PUM21, AT1G76370, GSTU23, AT4G20250, AT2G37160, AT3G16851, AT3G10986, AT3G23680, AT1G24250, AT3G16510, FUT10, AT1G50870, AT1G25141, SK9, AT2G11620, AT5G06930, MAMI, DGK1, AT2G29300,
AT1G30660, AT1G12855, AT4G27050, HA8, AT2G33300, LCR1, SYD, AT3G21790, AT5G60310, AT5G24050, AT5G03810, SYP131, SNC1, AT3G57680, AT4G25580, RLK1, CRK13, AT1G23037, AT1G09410, AT2G05330, AT1G09820, AT1G61880, AT1G29570, ZR3, AT1G75720,
AT3G25470, AT1G47680, AT2G10340, AT3G50835, CLE10, AT4G33070, SP1L5, AT3G43910, AT1G19390, AT3G21338, AT5G07600, AT1G34825, AT1G11572, CYP81D8, MIR822, AT1G51840, AT1G01453, SDP1, AT2G33620, AT1G05615, AT3G13500, AT3G27865, AT5G38570, LHT7, AT3G59840,
SUC9, AT2G22520, TIM17-1, AT5G53960, PIMT2, GAD5, AT2G32380, AT1G58936, AT5G06970, AT5G57570, DBR1, AT5G27310, AT5G64450, AT3G29830, AT5G21080, AT1G65160, AT5G48060, AT1G16290, sks10, AT5G13350, AT1G17430, CYP704A1, AT5G55350, PRK5, AT1G32470,
AT1G53030, AT5G64230, AT2G32070, AGL55, BIP3, AT2G14500, UGLYAH, AT5G53490, AT1G75870, AT2G03610, AT5G39460, RPP5, AT3G63003, AT5G38386, CSLB02, AT5G42010, AT1G62170, AT1G17960, AT5G04267, AT2G42450, MYB119, AT2G19290, AT4G05265, PHB5, AT2G35215,
AT5G15570, AT3G63360, AT4G21260, AT1G64020, NTL, UNE9, AT4G05270, CYP96A14P, AT3G27900, AT3G24580, AT1G27000, AT2G16019, AT5G16330, MIR842, AT1G26410, AT5G42410, AT1G51120, AT3G03405, AT3G28230, AT5G37140, AT5G38270, AT3G59170, AT5G44960, AT1G23830, AT5G18090,
AT3G62850, DRT111, CYP96A11, AT3G46890, SCPL7, AT3G53490, AT3G46901, AT3G04200, AT3G05327, AT2G22200, AT5G17130, AT1G57565, AT1G17310, RLP47, AT3G20220, AT1G50220, AT3G23255, AT5G14110, PLL5, AT1G51055, AT3G60560, RALF23, AT5G62840, AT5G16285, AT4G34360,
XTH17, AT3G21570, AT4G35733, AT1G16770, AT4G37409, OTP86, YUC8, AT5G61110, SK42, AT1G57720, AT5G51530, RLP36, ABC4, AT4G26350, AT1G01630, AT1G49900, AT4G38560, AT1G24220, GSTF12, AT5G37760, AT2G31335, AT4G28160, AT4G22265, XTH11, AT2G07000,
KPL, AT2G29820, PYR6, SK7, CYCA3;3, UGT73C6, AT4G38790, AT4G00600, AT2G03565, CPK18, AT5G51260, AT3G54130, AT4G32785, AT3G29300, AT4G31398, AT1G31080, CFM3A, AT4G02880, AT1G28700, AT1G58643, TPX2, AT1G02550, AT5G14602, AT4G01640, AT3G55190,
PP2-B11, AT3G45330, RIC5, AT3G05350, GATB, AT3G28190, AT5G37420, AT5G62860, AT2G20760, AT5G48510, AT3G14520, AT4G17270, DPB, AT5G44300, AT4G38780, RR20, MYB31, AT1G74010, GH9B10, AT5G53680, AT2G19700, XCP2, AT5G38240, AT5G04000, CYP94D1,
TET13, AT1G28630, SEOR1, UBQ12, AT2G23390, AT2G31460, MIR864, AT5G33399, AT1G03990, AT3G02590, AT3G52260, AT1G17910, AT3G44620, AT1G74410, AT1G27260, AT5G50230, AT3G15040, AT3G60420, LURP1, AT3G28950, AT3G50290, XTH18, IGMT1, AT4G38781, AGL83,
AT1G32250, AT3G58020, AT3G19508, AT2G24370, AT1G15385, SK10, URH2, AT1G75260, AT1G27270, DEG3, AT5G17970, AT5G53230, AT1G52430, AT1G78820, SMAP2, AT3G21781, hemf2, DRT112, XGD1, AT4G14815, GH9B5, AT1G21990, AT1G34910, AT2G18330, AT5G52490,
AT5G55150, AT1G35040, LCR68, AT5G38390, MYB86, AT1G23840, AT4G19800, BLH5, AT1G21528, AT5G38940, AT2G29250, AT5G53451, AT4G08360, AT3G09510

Regulon: NAC020 targets
Transcription factor gene: AT1G54330
Family: NAC
Product: NAC domain containing protein 20
